A KEGG organism pathway
Organism: Ustilaginoidea virens (Eukaryotes > Fungi > Ascomycetes > Sordariomycetes)
The steps and any description are KEGG's general ones. This genome's genes are matched to them by orthology.
Only part of this genome's gene assignments is listed here.

[Reactions]
- 3-Oxo-OPC8-CoA => OPC6-CoA. OPC6-CoA + Acetyl-CoA <=> CoA + 3-Oxo-OPC8-CoA (R07891, EC 2.3.1.16). Catalysed by acetyl-CoA acyltransferase 1: UV8b_00621 (66061399), UV8b_05651 (66066428).
- 3-Oxo-OPC6-CoA => OPC4-CoA. OPC4-CoA + Acetyl-CoA <=> CoA + 3-Oxo-OPC6-CoA (R07895, EC 2.3.1.16). Catalysed by acetyl-CoA acyltransferase 1: UV8b_00621, UV8b_05651.
- 3-Oxo-OPC4-CoA => (+)-7-Isojasmonic acid CoA. (+)-7-Isojasmonic acid CoA + Acetyl-CoA <=> CoA + 3-Oxo-OPC4-CoA (R07899, EC 2.3.1.16). Catalysed by acetyl-CoA acyltransferase 1: UV8b_00621, UV8b_05651.
- Phosphatidylcholine => (9Z,12Z,15Z)-Octadecatrienoic acid. Phosphatidylcholine + H2O <=> 1-Acyl-sn-glycero-3-phosphocholine + (9Z,12Z,15Z)-Octadecatrienoic acid (R07859, EC 3.1.1.4). Catalysed by TAG lipase / steryl ester hydrolase / phospholipase A2 / LPA acyltransferase: UV8b_03235 (66064013); cytosolic phospholipase A2: UV8b_00932 (66061710).

This pathway is alpha-Linolenic acid metabolism - Ustilaginoidea virens.
KEGG pathway uvi00592
Class: Metabolism > Lipid metabolism
